UDP-N-acetyl-alpha-D-glucosamine biosynthesis in Kwoniella mangroviensis CBS 10435

Class: Nucleotide-sugar biosynthesis. Proteins placed by automatic annotation (unreviewed entries).

Sub-pathway: N-acetyl-alpha-D-glucosamine 1-phosphate from alpha-D-glucosamine 6-phosphate (route I)
Step 1 of 2: glucosamine-phosphate N-acetyltransferase (EC 2.3.1.4). Genes: L486_07978 (A0A1B9IGG8)
  D-glucosamine 6-phosphate + acetyl-CoA = N-acetyl-D-glucosamine 6-phosphate + CoA + H(+) [RHEA:10292]
Step 2 of 2: phosphoacetylglucosamine mutase (EC 5.4.2.3). Genes: L486_01405 (A0A1B9J260)
  N-acetyl-alpha-D-glucosamine 1-phosphate = N-acetyl-D-glucosamine 6-phosphate [RHEA:23804]

Sub-pathway: alpha-D-glucosamine 6-phosphate from D-fructose 6-phosphate
Step 1 of 1: glutamine--fructose-6-phosphate transaminase (isomerizing) (EC 2.6.1.16). Genes: L486_07596 (A0A1B9IHT3)
  D-fructose 6-phosphate + L-glutamine = D-glucosamine 6-phosphate + L-glutamate [RHEA:13237]

Not placed at a step:
Other members. Genes: L486_03510 (A0A1B9IU00), L486_02924 (A0A1B9IXT8)
